ADP-L-glycero-beta-D-manno-heptose biosynthesis in Plesiomonas shigelloides 302-73

Class: Nucleotide-sugar biosynthesis. Proteins placed by automatic annotation (unreviewed entries).

Sub-pathway: ADP-L-glycero-beta-D-manno-heptose from D-glycero-beta-D-manno-heptose 7-phosphate
Step 1 of 4: D-glycero-beta-D-manno-heptose-7-phosphate kinase (EC 2.7.1.167); D-glycero-beta-D-manno-heptose 1-phosphate adenylyltransferase (EC 2.7.7.70). Genes: hldE (PLESHI_04550, R8ATI3)
  D-glycero-beta-D-manno-heptose 7-phosphate + ATP = D-glycero-beta-D-manno-heptose 1,7-bisphosphate + ADP + H(+) [RHEA:27473]
  D-glycero-beta-D-manno-heptose 1-phosphate + ATP + H(+) = ADP-D-glycero-beta-D-manno-heptose + diphosphate [RHEA:27465]
Step 2 of 4: D-glycero-beta-D-manno-heptose 1,7-bisphosphate 7-phosphatase (EC 3.1.3.82). Genes: PLESHI_14528 (R8AMA5)
  D-glycero-beta-D-manno-heptose 1,7-bisphosphate + H2O = D-glycero-beta-D-manno-heptose 1-phosphate + phosphate [RHEA:28518]
Step 4 of 4: ADP-glyceromanno-heptose 6-epimerase (EC 5.1.3.20). Genes: rfaD (PLESHI_16572, R8ALJ6)
  ADP-D-glycero-beta-D-manno-heptose = ADP-L-glycero-beta-D-manno-heptose [RHEA:17577]
